Glycine biosynthesis in Pedobacter antarcticus 4BY

Class: Amino-acid biosynthesis. Proteins placed by automatic annotation (unreviewed entries).

Sub-pathway: glycine from L-serine
Step 1 of 1: glycine hydroxymethyltransferase (EC 2.1.2.1). Genes: glyA (N180_14200, A0A081PJ18)
  (6R)-5,10-methylene-5,6,7,8-tetrahydrofolate + glycine + H2O = (6S)-5,6,7,8-tetrahydrofolate + L-serine [RHEA:15481]
